NAD biosynthesis in Baumannia cicadellinicola Hc Homalodisca coagulata

Genome GCF_000013185.1 (Gammaproteobacteria); 5 of 9 orthologous groups present.

- NadB, Aspartate oxidase (COG0029; EC 1.4.3.16): BCI_RS03040 (WP_011520773.1, 549 aa)
  L-aspartate + O2 = iminosuccinate + H2O2
- NadA, Quinolinate synthase (COG0379; EC 2.5.1.72): BCI_RS00505 (WP_011520307.1, 348 aa)
  iminosuccinate + dihydroxyacetone phosphate = quinolinate + phosphate + 2 H2O + H(+)
- NadC, Nicotinate-nucleotide pyrophosphorylase (COG0157; EC 2.4.2.19): BCI_RS02545 (WP_011520677.1, 295 aa)
  nicotinate beta-D-ribonucleotide + CO2 + diphosphate = quinolinate + 5-phospho-alpha-D-ribose 1-diphosphate + 2 H(+)
- NadD, Nicotinate mononucleotide adenylyltransferase (COG1057; EC 2.7.7.18): BCI_RS01150 (WP_011520420.1, 217 aa)
  nicotinate beta-D-ribonucleotide + ATP + H(+) = deamido-NAD(+) + diphosphate
- NadE, NAD+ synthase (COG0171; EC 6.3.1.5): BCI_RS01420 (WP_041574933.1, 273 aa)
  deamido-NAD(+) + NH4(+) + ATP = AMP + diphosphate + NAD(+) + H(+)
Not found in this genome: PncB (COG1488), NadR (COG1056), PncC (COG1546), NadR3 (COG3172)
